Arginine biosynthesis in Candidatus Bathyarchaeum

Genome GCA_020344315.1 (Other_Archaea); 8 of 12 orthologous groups present.

- ArgB, N-acetylglutamate kinase (COG0548; EC 2.7.2.8): JSW14_08415 (UCC59231.1, 261 aa)
  N-acetyl-L-glutamate + ATP = N-acetyl-L-glutamyl 5-phosphate + ADP
- ArgC, N-acetyl-gamma-glutamylphosphate reductase (COG0002; EC 1.2.1.38): JSW14_01220 (UCC58570.1, 165 aa), JSW14_08410 (UCC58344.1, 160 aa)
  N-acetyl-L-glutamate 5-semialdehyde + phosphate + NADP(+) = N-acetyl-L-glutamyl 5-phosphate + NADPH + H(+)
- ArgD, Acetylornithine aminotransferase (COG0160; EC 2.6.1.11): JSW14_02300 (UCC58764.1, 451 aa)
  N(2)-acetyl-L-ornithine + 2-oxoglutarate = N-acetyl-L-glutamate 5-semialdehyde + L-glutamate
- CarA, Carbamoylphosphate synthase small subunit (COG0505; EC 6.3.5.5): JSW14_07435 (UCC58173.1, 380 aa)
  hydrogencarbonate + L-glutamine + 2 ATP + H2O = carbamoyl phosphate + L-glutamate + 2 ADP + phosphate + 2 H(+)
- CarB, Carbamoylphosphate synthase large subunit (COG0458; EC 6.3.5.5): JSW14_06805 (UCC58062.1, 482 aa)
  hydrogencarbonate + L-glutamine + 2 ATP + H2O = carbamoyl phosphate + L-glutamate + 2 ADP + phosphate + 2 H(+)
- ArgF, Ornithine carbamoyltransferase (COG0078; EC 2.1.3.3): JSW14_02810 (UCC58848.1, 302 aa)
  carbamoyl phosphate + L-ornithine = L-citrulline + phosphate + H(+)
- ArgG, Argininosuccinate synthase (COG0137; EC 6.3.4.5): JSW14_07445 (UCC59218.1, 403 aa)
  L-citrulline + L-aspartate + ATP = 2-(N(omega)-L-arginino)succinate + AMP + diphosphate + H(+)
- ArgH, Argininosuccinate lyase (COG0165; EC 4.3.2.1): JSW14_07440 (UCC58174.1, 502 aa)
  2-(N(omega)-L-arginino)succinate = fumarate + L-arginine
Not found in this genome: ArgA (COG1246), ArgJ (COG1364), ArgD (COG4992), ArgE (COG0624)
